Organism: Tripterygium wilfordii
Source: MapMan bin assignment (PLAZA 5.0)

Genes assigned to this bin (2):
- TWI18G0350
- TWI75G0863

MapMan bin: Vesicle trafficking > post-Golgi trafficking > vesicle tethering > RAB5-RAB7-dependent pathway > RAB5 plant-specific effector (PUF2)
Identifier: 22.3.4.5.4
Parent bin: Vesicle trafficking > post-Golgi trafficking > vesicle tethering > RAB5-RAB7-dependent pathway
